Lipoprotein biosynthesis (diacylglyceryl transfer) in Pullulanibacillus camelliae

Class: Protein modification. Proteins placed by automatic annotation (unreviewed entries).

Member: phosphatidylglycerol--prolipoprotein diacylglyceryl transferase (EC 2.5.1.145). Genes: lgt (GCM10011391_15320, A0A8J2YEL7), lgt (GCM10011391_18500, A0A8J2YH25)
  L-cysteinyl-[prolipoprotein] + a 1,2-diacyl-sn-glycero-3-phospho-(1'-sn-glycerol) = an S-1,2-diacyl-sn-glyceryl-L-cysteinyl-[prolipoprotein] + sn-glycerol 1-phosphate + H(+) [RHEA:56712]
